Organism: Lentibacillus amyloliquefaciens. Proteins placed by automatic annotation (unreviewed entries).

Sub-pathway: S-methyl-5-thio-alpha-D-ribose 1-phosphate from S-methyl-5'-thioadenosine (hydrolase route)
Step 1 of 2: adenosylhomocysteine nucleosidase (EC 3.2.2.9); methylthioadenosine nucleosidase (EC 3.2.2.16). Genes: mtnN (AOX59_05785, A0A0U4FCE3)
  S-methyl-5'-thioadenosine + H2O = 5-(methylsulfanyl)-D-ribose + adenine [RHEA:13617]
  S-adenosyl-L-homocysteine + H2O = S-(5-deoxy-D-ribos-5-yl)-L-homocysteine + adenine [RHEA:17805]
  5'-deoxyadenosine + H2O = 5-deoxy-D-ribose + adenine [RHEA:29859]

Pathway: L-methionine biosynthesis via salvage pathway (amino-acid biosynthesis) in Lentibacillus amyloliquefaciens.
